One subsystem of 1940621.7 (emmamglass/ProbioticsAndWomensHealth), a genome-scale metabolic model of Pseudomonas alloputida: 10 reactions and 14 genes.
The model file names no subsystems; reactions are grouped by the subsystem or pathway that their identifiers have in BiGG, VMH, KEGG or MetaCyc, so a group may be only a fragment of its pathway.
The model names genes by KEGG entries, such as ppu:PP_0612. These are probably homologs, not this organism's own genes.

- Glycine => Iminoglycine + 2 H+ in the cytosol. glycine oxidase (EC 1.4.3.19), encoded by ppu:PP_0612 or bbe:BBR47_08930.
- Pyruvate + H+ + Glyceraldehyde3-phosphate => CO2 + 1-deoxy-D-xylulose5-phosphate in the cytosol. 1-Deoxy-D-Xylulose-5-Phosphate Synthase (EC 2.2.1.7), encoded by ppu:PP_0527.
- Toxopyrimidine + ATP <=> ADP + H+ + 4-Amino-5-phosphomethyl-2-methylpyrimidine in the cytosol. Hydroxymethylpyrimidine Kinase (Phosphorylating) (EC 2.7.1.49), encoded by ppu:PP_4782 or peo:AS203_08770.
- 4-Amino-5-phosphomethyl-2-methylpyrimidine + ATP <=> ADP + 4-Amino-2-methyl-5-diphosphomethylpyrimidine in the cytosol. Hydroxymethylpyrimidine Phosphokinase (EC 2.7.4.7), encoded by ppu:PP_4782 or peo:AS203_08770.
- 4-Methyl-5--2-phosphoethyl-thiazole + 4-Amino-2-methyl-5-diphosphomethylpyrimidine + H+ <=> PPi + Thiamine phosphate in the cytosol. Tmp-Ppase (EC 2.5.1.3), encoded by btei:WS51_02690 or ppu:PP_4783.
- Thiamine phosphate + H2O => Thiamin + Phosphate + H+ in the cytosol. Rxnqt-4191.D (EC 3.1.3.-, 3.1.3.100, 3.1.3.2), encoded by llm:llmg_1854 or psuu:Psuf_007680 or ppu:PP_4903.
- TPP + H2O <=> Phosphate + H+ + Thiamine phosphate in the cytosol. Thiamin Diphosphate Phosphohydrolase (EC 3.6.1.15), encoded by psuu:Psuf_007680 or ppu:PP_4903.
- ADP + Thiamine phosphate => ATP + Thiamin in the cytosol. ATP:thiamine phosphotransferase (EC 2.7.1.89), encoded by bsan:CHH28_04920.
- ATP + Thiamine phosphate => ADP + TPP in the cytosol. ATP:thiamin-phosphate phosphotransferase (EC 2.7.4.16), encoded by ppu:PP_0519.
- 4-Methyl-5--2-hydroxyethyl-thiazole + Toxopyrimidine => H2O + Thiamin in the cytosol. Thiamin Hydrolase (EC 3.5.99.2), encoded by ppu:PP_3186 or ppx:T1E_1037.

Genes: llm:llmg_1854, psuu:Psuf_007680, ppu:PP_4903, ppu:PP_0612, bbe:BBR47_08930, bsan:CHH28_04920, btei:WS51_02690, ppu:PP_4783, ppu:PP_0527, ppu:PP_4782, peo:AS203_08770, ppu:PP_0519, ppu:PP_3186, ppx:T1E_1037

Subsystem: Thiamine metabolism